Organism: Ceratophyllum demersum
Source: MapMan bin assignment (PLAZA 5.0)

Genes assigned to this bin (30):
CDE05G0688, CDE08G0884, CDE10G0384, CDE11G1087, CDE02G4360, CDE06G2310, CDE05G3670, CDE10G1339, CDE10G0150, CDE11G0181, CDE07G0076, CDE06G2107, CDE11G0748, CDE05G2825, CDE02G0489, CDE10G0986, CDE02G3057, CDE05G3155, CDE06G2529, CDE04G0820, CDE05G3308, CDE02G3329, CDE05G3514, CDE11G1216, CDE10G0323,
CDE04G0951, CDE05G3535, CDE06G1172, CDE06G0226, CDE05G1451

MapMan bin: RNA biosynthesis > transcriptional regulation > transcription factor (SBP)
Identifier: 15.5.18
Parent bin: RNA biosynthesis > transcriptional regulation
